One subsystem of 158841.3 (emmamglass/ProbioticsAndWomensHealth), a genome-scale metabolic model of Leminorella richardii: 42 reactions and 31 genes.
The model file names no subsystems; reactions are grouped by the subsystem or pathway that their identifiers have in BiGG, VMH, KEGG or MetaCyc, so a group may be only a fragment of its pathway.
Identifiers like pjd:Pjdr2_1386 are KEGG genes, often of other species, which seem to stand in for this genome's matching genes.

1. (3R)-3-Hydroxypalmitoyl-[acyl-carrier-protein]:NADP+ oxidoreductase, EC 1.1.1.100, 2.3.1.85, 2.3.1.86
   R-3-hydroxypalmitoyl-acyl-carrierprotein- + NADP + 2 H+ ⇌ NADPH + 3-oxohexadecanoyl-acp  (cytosol)
   Genes: pjd:Pjdr2_1386 or dwd:DSCW_59070 or sgn:SGRA_2894 or lri:NCTC12151_00385 or sof:NCTC11214_00598 or lri:NCTC12151_01922 or eoh:ECO103_5003 or lri:NCTC12151_00584 or lri:NCTC12151_03680

2. 3-oxoacyl-[acyl-carrier-protein] synthase, EC 2.3.1.179, 2.3.1.180, 2.3.1.41
   Myristoyl-ACP + Malonyl-acyl-carrierprotein- ⇌ 3-oxohexadecanoyl-acp + CO2 + ACP  (cytosol)
   Genes: lri:NCTC12151_01161 or sof:NCTC11214_00600 or lri:NCTC12151_03682 or aok:A3BBH6_12050 or lri:NCTC12151_01920 or dvn:HQ394_00695 or lri:NCTC12151_03679

3. 3-oxo-hexanoyl-[acyl-carrier protein] synthase, EC 2.3.1.179, 2.3.1.180, 2.3.1.41
   Butyryl-ACP + Malonyl-acyl-carrierprotein- ⇌ CO2 + 3-Oxohexanoyl-[acp] + ACP  (cytosol)
   Genes: lri:NCTC12151_01161 or sof:NCTC11214_00600 or lri:NCTC12151_03682 or aok:A3BBH6_12050 or lri:NCTC12151_01920 or dvn:HQ394_00695 or lri:NCTC12151_03679

4. 3-Hydroxyhexanoyl-[Acyl-Carrier Protein] Reductase, EC 1.1.1.100, 2.3.1.85, 2.3.1.86
   D-3-Hydroxyhexanoyl-[acp] + NADP ⇌ NADPH + 3-Oxohexanoyl-[acp]  (cytosol)
   Genes: pjd:Pjdr2_1386 or dwd:DSCW_59070 or sgn:SGRA_2894 or lri:NCTC12151_00385 or sof:NCTC11214_00598 or lri:NCTC12151_01922 or eoh:ECO103_5003 or lri:NCTC12151_00584 or lri:NCTC12151_03680

5. 3-oxo-decanoyl-[acyl-carrier protein] synthase, EC 2.3.1.179, 2.3.1.180, 2.3.1.41
   Octanoyl-ACP + Malonyl-acyl-carrierprotein- ⇌ 3-oxodecanoyl-acp + CO2 + ACP  (cytosol)
   Genes: lri:NCTC12151_01161 or sof:NCTC11214_00600 or lri:NCTC12151_03682 or aok:A3BBH6_12050 or lri:NCTC12151_01920 or dvn:HQ394_00695 or lri:NCTC12151_03679

6. (3R)-3-Hydroxydecanoyl-[acyl-carrier-protein]:NADP+ oxidoreductase, EC 1.1.1.100, 2.3.1.85, 2.3.1.86
   (R)-3-Hydroxydecanoyl-[acyl-carrier protein] + NADP ⇌ NADPH + H+ + 3-oxodecanoyl-acp  (cytosol)
   Genes: pjd:Pjdr2_1386 or dwd:DSCW_59070 or sgn:SGRA_2894 or lri:NCTC12151_00385 or sof:NCTC11214_00598 or lri:NCTC12151_01922 or eoh:ECO103_5003 or lri:NCTC12151_00584 or lri:NCTC12151_03680

7. Beta-Ketoacyl-Acp Synthetase, EC 2.3.1.179, 2.3.1.180, 2.3.1.41
   Dodecanoyl-ACP + Malonyl-acyl-carrierprotein- ⇌ 3-oxotetradecanoyl-acp + CO2 + ACP  (cytosol)
   Genes: lri:NCTC12151_01161 or sof:NCTC11214_00600 or lri:NCTC12151_03682 or aok:A3BBH6_12050 or lri:NCTC12151_01920 or dvn:HQ394_00695 or lri:NCTC12151_03679

8. 3-Oxo-Meristoyl-[Acyl-Carrier Protein] Reductase, EC 1.1.1.100, 2.3.1.85, 2.3.1.86
   HMA + NADP ⇌ NADPH + 3-oxotetradecanoyl-acp  (cytosol)
   Genes: pjd:Pjdr2_1386 or dwd:DSCW_59070 or sgn:SGRA_2894 or lri:NCTC12151_00385 or sof:NCTC11214_00598 or lri:NCTC12151_01922 or eoh:ECO103_5003 or lri:NCTC12151_00584 or lri:NCTC12151_03680

9. 3-oxo-octanoyl-[acyl-carrier protein] synthase, EC 2.3.1.179, 2.3.1.180, 2.3.1.41
   H+ + Hexanoyl-ACP + Malonyl-acyl-carrierprotein- ⇌ 3-oxooctanoyl-acp + CO2 + ACP  (cytosol)
   Genes: lri:NCTC12151_01161 or sof:NCTC11214_00600 or lri:NCTC12151_03682 or aok:A3BBH6_12050 or lri:NCTC12151_01920 or dvn:HQ394_00695 or lri:NCTC12151_03679

10. (3R)-3-Hydroxyoctanoyl-[acyl-carrier-protein]:NADP+ oxidoreductase, EC 1.1.1.100, 2.3.1.85, 2.3.1.86
   (R)-3-Hydroxyoctanoyl-[acyl-carrier protein] + NADP ⇌ NADPH + H+ + 3-oxooctanoyl-acp  (cytosol)
   Genes: pjd:Pjdr2_1386 or dwd:DSCW_59070 or sgn:SGRA_2894 or lri:NCTC12151_00385 or sof:NCTC11214_00598 or lri:NCTC12151_01922 or eoh:ECO103_5003 or lri:NCTC12151_00584 or lri:NCTC12151_03680

11. Acetoacetyl-[Acyl-Carrier Protein] Synthase, EC 2.3.1.179, 2.3.1.180, 2.3.1.41
   Acetyl-ACP + Malonyl-acyl-carrierprotein- ⇌ Acetoacetyl-ACP + CO2 + ACP  (cytosol)
   Genes: lri:NCTC12151_01161 or sof:NCTC11214_00600 or lri:NCTC12151_03682 or aok:A3BBH6_12050 or lri:NCTC12151_01920 or dvn:HQ394_00695 or lri:NCTC12151_03679

12. (3R)-3-Hydroxybutanoyl-[acyl-carrier protein]:NADP+ oxidoreductase, EC 1.1.1.100, 2.3.1.85, 2.3.1.86
   (R)-3-Hydroxybutanoyl-[acyl-carrier protein] + NADP ⇌ NADPH + Acetoacetyl-ACP  (cytosol)
   Genes: pjd:Pjdr2_1386 or dwd:DSCW_59070 or sgn:SGRA_2894 or lri:NCTC12151_00385 or sof:NCTC11214_00598 or lri:NCTC12151_01922 or eoh:ECO103_5003 or lri:NCTC12151_00584 or lri:NCTC12151_03680

13. 3-oxo-dodecanoyl-[acyl-carrier protein] synthase, EC 2.3.1.179, 2.3.1.180, 2.3.1.41
   Decanoyl-ACP + Malonyl-acyl-carrierprotein- ⇌ 3-oxododecanoyl-acp + CO2 + ACP  (cytosol)
   Genes: lri:NCTC12151_01161 or sof:NCTC11214_00600 or lri:NCTC12151_03682 or aok:A3BBH6_12050 or lri:NCTC12151_01920 or dvn:HQ394_00695 or lri:NCTC12151_03679

14. 3-Oxo-Dodecanoyl-[Acyl-Carrier Protein] Reductase, EC 1.1.1.100, 2.3.1.85, 2.3.1.86
   D-3-Hydroxydodecanoyl-[acp] + NADP ⇌ NADPH + 3-oxododecanoyl-acp  (cytosol)
   Genes: pjd:Pjdr2_1386 or dwd:DSCW_59070 or sgn:SGRA_2894 or lri:NCTC12151_00385 or sof:NCTC11214_00598 or lri:NCTC12151_01922 or eoh:ECO103_5003 or lri:NCTC12151_00584 or lri:NCTC12151_03680

15. 3-Oxoacyl-[Acyl-Carrier-Protein] Synthase Homolog, EC 2.3.1.-, 2.3.1.179, 2.3.1.41
   hexadecanoyl-acp + H+ + Malonyl-acyl-carrierprotein- ⇌ 3-Oxostearoyl-[acp] + CO2 + ACP  (cytosol)
   Genes: lri:NCTC12151_01161 or sof:NCTC11214_00600 or lri:NCTC12151_03682 or aok:A3BBH6_12050 or lri:NCTC12151_01920 or dvn:HQ394_00695 or lri:NCTC12151_03679

16. FabD, EC 2.3.1.39, 2.3.1.85, 2.3.1.86
   H+ + Malonyl-CoA + ACP ⇌ CoA + Malonyl-acyl-carrierprotein-  (cytosol)
   Genes: lri:NCTC12151_01923

17. fatty-acyl-ACP hydrolase, EC 3.1.2.-, 3.1.2.14
   H2O + Decanoyl-ACP ⇌ Decanoate + H+ + ACP  (cytosol)

18. acetyl-CoA:[acyl-carrier-protein] S-acetyltransferase, EC 2.3.1.179, 2.3.1.180, 2.3.1.38
   Acetyl-CoA + ACP ⇌ CoA + Acetyl-ACP  (cytosol)

19. C-acyltransferase(decarboxylating, oxoacyl- and enoyl-reducing), EC 1.3.1.9, 2.3.1.86
   NAD + Myristoyl-ACP ⇌ (2E)-Tetradecenoyl-[acp] + NADH + 2 H+  (cytosol)
   Genes: lri:NCTC12151_01878 or spyo:STAB901_07235 or ebf:D782_2849

20. C-acyltransferase(decarboxylating, oxoacyl- and enoyl-reducing and, EC 1.3.1.10, 2.3.1.85
   NADP + Myristoyl-ACP ⇌ NADPH + 2 H+ + (2E)-Tetradecenoyl-[acp]  (cytosol)
   Genes: lri:NCTC12151_01878

21. Fatty-Acid Synthase, EC 2.3.1.85, 2.3.1.86, 4.2.1.59
   HMA ⇌ H2O + (2E)-Tetradecenoyl-[acp]  (cytosol)
   Genes: lpy:FIV34_14805 or lri:NCTC12151_01484 or lri:NCTC12151_00726

22. ACCOACr, EC 6.4.1.2
   ATP + Acetyl-CoA + H2CO3 → ADP + Phosphate + H+ + Malonyl-CoA  (cytosol)
   Genes: lri:NCTC12151_00731 or lri:NCTC12151_02962 or lri:NCTC12151_02963 or lri:NCTC12151_02324

23. Acyl-Coenzyme A Ligase, EC 6.2.1.3
   Palmitate + ATP + CoA → Palmitoyl-CoA + PPi + AMP + H+  (cytosol)
   Genes: lri:NCTC12151_00388 or bgm:CAL15_20670 or tjr:TherJR_2695 or lri:NCTC12151_01969

24. Fatty-Acid Synthase, EC 2.3.1.85, 2.3.1.86, 4.2.1.58
   (R)-3-Hydroxyoctanoyl-[acyl-carrier protein] ⇌ H2O + (2E)-Octenoyl-[acp]  (cytosol)
   Genes: lpy:FIV34_14805 or lri:NCTC12151_01484 or lri:NCTC12151_00726

25. Enoyl-[Acyl-Carrier-Protein] Reductase (Nadph) (N-C8:0), EC 1.3.1.10, 1.3.1.39, 2.3.1.85
   (2E)-Octenoyl-[acp] + NADPH + H+ ⇌ NADP + Octanoyl-ACP  (cytosol)
   Genes: lri:NCTC12151_01878

26. Trans Oct-2-Enoyl-[Acp] Reductase, EC 1.3.1.9, 2.3.1.86
   NAD + Octanoyl-ACP ⇌ NADH + H+ + (2E)-Octenoyl-[acp]  (cytosol)
   Genes: lri:NCTC12151_01878 or spyo:STAB901_07235 or ebf:D782_2849

27. Fatty-Acid Synthase, EC 2.3.1.85, 2.3.1.86, 4.2.1.58
   D-3-Hydroxyhexanoyl-[acp] ⇌ H2O + (2E)-Hexenoyl-[acp]  (cytosol)
   Genes: lpy:FIV34_14805 or lri:NCTC12151_01484 or lri:NCTC12151_00726

28. Enoyl-[Acyl-Carrier-Protein] Reductase (Nadph) (N-C6:0), EC 1.3.1.10, 1.3.1.39, 2.3.1.85
   (2E)-Hexenoyl-[acp] + NADPH + H+ ⇌ NADP + Hexanoyl-ACP  (cytosol)
   Genes: lri:NCTC12151_01878

29. Trans Hex-2-Enoyl-[Acp]-Reductase, EC 1.3.1.9, 2.3.1.86
   NAD + Hexanoyl-ACP ⇌ NADH + H+ + (2E)-Hexenoyl-[acp]  (cytosol)
   Genes: lri:NCTC12151_01878 or spyo:STAB901_07235 or ebf:D782_2849

30. Fatty-Acid Synthase, EC 2.3.1.85, 2.3.1.86, 4.2.1.58
   (R)-3-Hydroxydecanoyl-[acyl-carrier protein] ⇌ H2O + H+ + (2E)-Decenoyl-[acp]  (cytosol)
   Genes: lpy:FIV34_14805 or lri:NCTC12151_01484 or lri:NCTC12151_00726

31. 2enoyl-acp reductase (c10:0), EC 1.3.1.9, 2.3.1.86
   NAD + Decanoyl-ACP ⇌ (2E)-Decenoyl-[acp] + NADH + 2 H+  (cytosol)
   Genes: lri:NCTC12151_01878 or spyo:STAB901_07235 or ebf:D782_2849

32. Enoyl-[Acyl-Carrier-Protein] Reductase (Nadph) (N-C10:0), EC 1.3.1.10, 2.3.1.85
   NADPH + 2 H+ + (2E)-Decenoyl-[acp] ⇌ NADP + Decanoyl-ACP  (cytosol)
   Genes: lri:NCTC12151_01878

33. decenoyl-[acyl-carrier-protein] delta2-trans-delta3-cis-isomerase, EC 5.3.3.14
   (2E)-Decenoyl-[acp] ⇌ cis-3-Decenoyl-[acyl-carrier protein]  (cytosol)
   Genes: lri:NCTC12151_01484

34. Crotonoyl-[Acyl-Carrier-Protein] Hydratase, EC 4.2.1.58
   (R)-3-Hydroxybutanoyl-[acyl-carrier protein] ⇌ H2O + But-2-enoyl-[acyl-carrier protein]  (cytosol)
   Genes: lpy:FIV34_14805 or lri:NCTC12151_01484 or lri:NCTC12151_00726

35. 2enoyl-acp reductase (c4:0), EC 1.3.1.9, 2.3.1.86
   NAD + Butyryl-ACP ⇌ But-2-enoyl-[acyl-carrier protein] + NADH + 2 H+  (cytosol)
   Genes: lri:NCTC12151_01878 or spyo:STAB901_07235 or ebf:D782_2849

36. Enoyl-[Acyl-Carrier-Protein] Reductase (Nadph) (N-C4:0), EC 1.3.1.10
   NADPH + 2 H+ + But-2-enoyl-[acyl-carrier protein] ⇌ NADP + Butyryl-ACP  (cytosol)
   Genes: lri:NCTC12151_01878

37. Fatty-Acid Synthase, EC 2.3.1.85, 2.3.1.86, 4.2.1.58
   D-3-Hydroxydodecanoyl-[acp] ⇌ H2O + (2E)-Dodecenoyl-[acp]  (cytosol)
   Genes: lpy:FIV34_14805 or lri:NCTC12151_01484 or lri:NCTC12151_00726

38. Trans Dodec-2-Enoyl-[Acp] Reductase, EC 1.3.1.9, 2.3.1.86
   NAD + Dodecanoyl-ACP ⇌ (2E)-Dodecenoyl-[acp] + NADH + 2 H+  (cytosol)
   Genes: lri:NCTC12151_01878 or spyo:STAB901_07235 or ebf:D782_2849

39. Enoyl-[Acyl-Carrier-Protein] Reductase (Nadph) (N-C12:0), EC 1.3.1.10, 1.3.1.39, 2.3.1.85
   NADPH + 2 H+ + (2E)-Dodecenoyl-[acp] ⇌ NADP + Dodecanoyl-ACP  (cytosol)
   Genes: lri:NCTC12151_01878

40. Fatty-Acid Synthase, EC 2.3.1.85, 2.3.1.86, 4.2.1.61
   2 H+ + R-3-hydroxypalmitoyl-acyl-carrierprotein- ⇌ H2O + (2E)-Hexadecenoyl-[acp]  (cytosol)
   Genes: lpy:FIV34_14805 or lri:NCTC12151_01484 or lri:NCTC12151_00726

41. Hexadecanoyl-[Acyl-Carrier Protein:Malonyl-Coa, EC 1.3.1.10, 2.3.1.85
   (2E)-Hexadecenoyl-[acp] + NADPH + H+ ⇌ NADP + hexadecanoyl-acp  (cytosol)
   Genes: lri:NCTC12151_01878

42. 2enoyl-acp reductase (c16:0), EC 1.3.1.9, 2.3.1.86
   NAD + hexadecanoyl-acp ⇌ NADH + H+ + (2E)-Hexadecenoyl-[acp]  (cytosol)
   Genes: lri:NCTC12151_01878 or spyo:STAB901_07235 or ebf:D782_2849

Genes: lri:NCTC12151_01161, sof:NCTC11214_00600, lri:NCTC12151_03682, aok:A3BBH6_12050, lri:NCTC12151_01920, dvn:HQ394_00695, lri:NCTC12151_03679, pjd:Pjdr2_1386, dwd:DSCW_59070, sgn:SGRA_2894, lri:NCTC12151_00385, sof:NCTC11214_00598, lri:NCTC12151_01922, eoh:ECO103_5003, lri:NCTC12151_00584, lri:NCTC12151_03680, lri:NCTC12151_01878, spyo:STAB901_07235, ebf:D782_2849, lri:NCTC12151_01923, lri:NCTC12151_00731, lri:NCTC12151_02962, lri:NCTC12151_02963, lri:NCTC12151_02324, lri:NCTC12151_00388, bgm:CAL15_20670, tjr:TherJR_2695, lri:NCTC12151_01969, lpy:FIV34_14805, lri:NCTC12151_01484, lri:NCTC12151_00726

Subsystem: Fatty acid biosynthesis